Pathway: Glycolysis / Gluconeogenesis - Infirmifilum lucidum
KEGG pathway thel00010
Organism: Infirmifilum lucidum (Prokaryotes > Archaea > Thermoproteota > Infirmifilum)
The steps and any description are KEGG's general ones. This genome's genes are matched to them by orthology.
Class: Metabolism > Carbohydrate metabolism

Glycolysis is the process of converting glucose into pyruvate and generating small amounts of ATP (energy) and NADH (reducing power). It is a central pathway that produces important precursor metabolites: six-carbon compounds of glucose-6P and fructose-6P and three-carbon compounds of glycerone-P, glyceraldehyde-3P, glycerate-3P, phosphoenolpyruvate, and pyruvate. Acetyl-CoA, another important precursor metabolite, is produced by oxidative decarboxylation of pyruvate. When the enzyme genes of this pathway are examined in completely sequenced genomes, the reaction steps of three-carbon compounds from glycerone-P to pyruvate form a conserved core module, which is found in almost all organisms and which sometimes contains operon structures in bacterial genomes. Gluconeogenesis is a synthesis pathway of glucose from noncarbohydrate precursors. It is essentially a reversal of glycolysis with minor variations of alternative paths.

## Gluconeogenesis, oxaloacetate => fructose-6P (module M00003, complete in this genome)
(1) Oxaloacetate => Phosphoenolpyruvate. ATP + Oxaloacetate <=> ADP + Phosphoenolpyruvate + CO2 (R00341, EC 4.1.1.49). Catalysed by phosphoenolpyruvate carboxykinase (ATP): IG193_08250.
(2) Phosphoenolpyruvate <=> 2-Phospho-D-glycerate. 2-Phospho-D-glycerate <=> Phosphoenolpyruvate + H2O (R00658, EC 4.2.1.11). Catalysed by enolase 1/2/3: eno (IG193_06990).
(3) 2-Phospho-D-glycerate <=> 3-Phospho-D-glycerate (R01518, EC 5.4.2.12). Catalysed by 2,3-bisphosphoglycerate-independent phosphoglycerate mutase: apgM (IG193_02520).
(4) 3-Phospho-D-glycerate <=> 3-Phospho-D-glyceroyl phosphate. ATP + 3-Phospho-D-glycerate <=> ADP + 3-Phospho-D-glyceroyl phosphate (R01512, EC 2.7.2.3). Catalysed by phosphoglycerate kinase: pgk (IG193_03735).
(5) 3-Phospho-D-glyceroyl phosphate <=> D-Glyceraldehyde 3-phosphate. D-Glyceraldehyde 3-phosphate + Orthophosphate + NAD+ <=> 3-Phospho-D-glyceroyl phosphate + NADH + H+ (R01061, EC 1.2.1.12, 1.2.1.59). Catalysed by glyceraldehyde 3-phosphate dehydrogenase (phosphorylating): gap (IG193_03755); glyceraldehyde-3-phosphate dehydrogenase (NAD(P)+) (phosphorylating): IG193_01405. Alternatively: D-Glyceraldehyde 3-phosphate + Orthophosphate + NADP+ <=> 3-Phospho-D-glyceroyl phosphate + NADPH + H+ (R01063, EC 1.2.1.59). Catalysed by glyceraldehyde-3-phosphate dehydrogenase (NAD(P)+) (phosphorylating): IG193_01405.
(6) D-Glyceraldehyde 3-phosphate <=> Glycerone phosphate (R01015, EC 5.3.1.1). Catalysed by triosephosphate isomerase (TIM): tpiA (IG193_03235).
(7) Glycerone phosphate + D-Glyceraldehyde 3-phosphate <=> D-Fructose 1,6-bisphosphate. D-Fructose 1,6-bisphosphate <=> Glycerone phosphate + D-Glyceraldehyde 3-phosphate (R01068, EC 4.1.2.13). Catalysed by fructose 1,6-bisphosphate aldolase/phosphatase: IG193_06710; fructose-bisphosphate aldolase, class I: IG193_08410; fructose-bisphosphate aldolase / 2-amino-3,7-dideoxy-D-threo-hept-6-ulosonate synthase: IG193_03385.
(8) D-Fructose 1,6-bisphosphate => D-Fructose 6-phosphate. D-Fructose 1,6-bisphosphate + H2O <=> D-Fructose 6-phosphate + Orthophosphate (R00762, EC 3.1.3.11). Catalysed by fructose 1,6-bisphosphate aldolase/phosphatase: IG193_06710.

## Glycolysis (Embden-Meyerhof pathway), glucose => pyruvate (module M00001, partly present)
(1) alpha-D-Glucose => alpha-D-Glucose 6-phosphate. ATP + alpha-D-Glucose <=> ADP + alpha-D-Glucose 6-phosphate (R01786, EC 2.7.1.2). Catalysed by glucokinase: IG193_03055.
(2) alpha-D-Glucose 6-phosphate <=> D-Fructose 6-phosphate (R13199, EC 5.3.1.9). Catalysed by glucose/mannose-6-phosphate isomerase: IG193_04010.
(3) D-Fructose 6-phosphate => D-Fructose 1,6-bisphosphate. Reaction R00756 or R05805. No gene is listed for this step.
(4) D-Fructose 1,6-bisphosphate <=> Glycerone phosphate + D-Glyceraldehyde 3-phosphate. Reaction R01068 (IG193_06710, IG193_08410, IG193_03385), as in step 7 of module M00003.
(5) Glycerone phosphate <=> D-Glyceraldehyde 3-phosphate. Reaction R01015 (tpiA), as in step 6 of module M00003.
(6) D-Glyceraldehyde 3-phosphate <=> 3-Phospho-D-glyceroyl phosphate. Reaction R01061 (gap, IG193_01405), as in step 5 of module M00003. Alternatively: Reaction R01063 (IG193_01405), as in step 5 of module M00003.
(7) 3-Phospho-D-glyceroyl phosphate <=> 3-Phospho-D-glycerate. Reaction R01512 (pgk), as in step 4 of module M00003.
(8) 3-Phospho-D-glycerate <=> 2-Phospho-D-glycerate. Reaction R01518 (apgM), as in step 3 of module M00003.
(9) 2-Phospho-D-glycerate <=> Phosphoenolpyruvate. Reaction R00658 (eno), as in step 2 of module M00003.
(10) Phosphoenolpyruvate => Pyruvate. ATP + Pyruvate <=> ADP + Phosphoenolpyruvate (R00200, EC 2.7.1.40). Catalysed by pyruvate kinase: pyk (IG193_05960).

## Further reactions
Pyruvate <=> Acetyl-CoA. 2 Reduced ferredoxin + Acetyl-CoA + CO2 + 2 H+ <=> 2 Oxidized ferredoxin + Pyruvate + CoA (R01196, EC 1.2.7.1, 1.2.7.11). Catalysed by pyruvate ferredoxin oxidoreductase alpha subunit: porA (IG193_04995); pyruvate ferredoxin oxidoreductase beta subunit: IG193_04825, IG193_04990; pyruvate ferredoxin oxidoreductase delta subunit: IG193_04815, IG193_05000; pyruvate ferredoxin oxidoreductase gamma subunit: IG193_04810, IG193_05005; 2-oxoglutarate/2-oxoacid ferredoxin oxidoreductase subunit alpha: IG193_03005; 2-oxoglutarate/2-oxoacid ferredoxin oxidoreductase subunit beta: IG193_03000.
beta-D-Glucose => beta-D-Glucose 6-phosphate. ATP + beta-D-Glucose <=> ADP + beta-D-Glucose 6-phosphate (R01600, EC 2.7.1.2). Catalysed by glucokinase: IG193_03055.
alpha-D-Glucose 6-phosphate <=> beta-D-Glucose 6-phosphate (R02739, EC 5.3.1.9). Catalysed by glucose/mannose-6-phosphate isomerase: IG193_04010.
alpha-D-Glucose 6-phosphate <=> beta-D-Fructose 6-phosphate (R02740, EC 5.3.1.9). Catalysed by glucose/mannose-6-phosphate isomerase: IG193_04010.
Pyruvate <=> Phosphoenolpyruvate. ATP + Pyruvate + H2O <=> AMP + Phosphoenolpyruvate + Orthophosphate (R00199, EC 2.7.9.2). Catalysed by pyruvate, water dikinase: ppsA (IG193_04595).
Acetyl-CoA => Acetate. ATP + Acetate + CoA <=> ADP + Acetyl-CoA + Orthophosphate (R00229, EC 6.2.1.13). Catalysed by acetate---CoA ligase (ADP-forming) subunit alpha: IG193_05905; acetate---CoA ligase (ADP-forming) subunit beta: IG193_07005; acetate---CoA ligase (ADP-forming): IG193_04530.
Acetate => Acetyl-CoA. ATP + Acetate + CoA <=> AMP + Diphosphate + Acetyl-CoA (R00235, EC 6.2.1.1). Catalysed by acetyl-CoA synthetase: IG193_08145.
D-Glucose 1-phosphate <=> alpha-D-Glucose 6-phosphate (R00959, EC 5.4.2.2). Catalysed by phosphomannomutase / phosphoglucomutase: IG193_03250, IG193_03490.

## Compounds on the reference map, across all species
Pyruvate; Acetyl-CoA; D-Glucose; Acetate; Oxaloacetate; Thiamin diphosphate; Phosphoenolpyruvate; Acetaldehyde; D-Fructose 6-phosphate; D-Glucose 1-phosphate; Glycerone phosphate; D-Glyceraldehyde 3-phosphate; (S)-Lactate; 3-Phospho-D-glycerate; beta-D-Glucose; 3-Phospho-D-glyceroyl phosphate; alpha-D-Glucose; D-Fructose 1,6-bisphosphate; Ethanol; 2-Phospho-D-glycerate; alpha-D-Glucose 6-phosphate; 2,3-Bisphospho-D-glycerate; beta-D-Glucose 6-phosphate; Salicin; 2-(alpha-Hydroxyethyl)thiamine diphosphate; Arbutin; Arbutin 6-phosphate; Salicin 6-phosphate; Enzyme N6-(lipoyl)lysine; Enzyme N6-(dihydrolipoyl)lysine; [Dihydrolipoyllysine-residue acetyltransferase] S-acetyldihydrolipoyllysine

## Modules complete in this genome
Glycolysis, core module involving three-carbon compounds (M00002)
Gluconeogenesis, oxaloacetate => fructose-6P (M00003)
Pyruvate oxidation, pyruvate => acetyl-CoA (M00307)

## Related pathways
Citrate cycle (TCA cycle); Pentose phosphate pathway; Starch and sucrose metabolism; Pyruvate metabolism; Propanoate metabolism; Carbon fixation by Calvin cycle
